# Endocytosis - Bombus terrestris (buff-tailed bumblebee)
KEGG pathway bter04144
Organism: Bombus terrestris (buff-tailed bumblebee) (Eukaryotes > Animals > Insects > Hymenoptera)
The steps and any description are KEGG's general ones. This genome's genes are matched to them by orthology.
Class: Cellular Processes > Transport and catabolism

## Interactions and regulation (reference wiring, genes placed by orthology)
* Key: -> activation, -| inhibition, => induced expression, =| repressed expression, --- binding, -+- dissociation, ..> indirect effect, -/- lost interaction, ... state change.
* babo phosphorylates Smox
* the complex of EndoA/EndoB + Cbl --- Egfr/100643345 [FGFR2]
* the complex of lqf + Eps-15 --- Egfr/100643345 [FGFR2]
* Cbl group (Cbl, Nedd4, elgi, Smurf, Su(dx), 100647374 [TRAF6]) ubiquitinates Egfr/100643345 [FGFR2]
* Src64B phosphorylates 105666290 [CAV3]
* Vps45 --- Rbsn-5
* Rbsn-5 --- Past1
* Past1 --- Rip11
* Rip11 --- Rab11
* Vps60 --- Vps4
* Vps4 --- Vta1
* 100646766 [CHMP7] --- shrb
* shrb --- ALiX
* Chmp1 --- the complex of Vps4 + Vta1; Vps2
* Hrs --- Stam
* Mvb12 --- ALiX

## Genes
* Arf51F (100642464): ADP-ribosylation factor 6 [K07941]
* PIP5K59B (100650026): phosphatidylinositol 4-phosphate 5-kinase type-1 gamma isoform X5 [K00889; EC 2.7.1.68]
* Pld (100652186): phospholipase D2 [K01115; EC 3.1.4.4]
* shi (100643831): dynamin [K01528; EC 3.6.5.5]
* Chc (100645104): clathrin heavy chain [K04646]
* AP-2alpha (100644507): AP-2 complex subunit alpha [K11824]
* AP-2mu (100647704): AP-2 complex subunit mu [K11826]
* AP-2sigma (100644109): AP-2 complex subunit sigma isoform X1 [K11827]
* babo (100643263): TGF-beta receptor type-1 isoform X1 [K04674; EC 2.7.11.30]
* Sara (100649780): zinc finger FYVE domain-containing protein 9 isoform X1 [K04679]
* Smox (100646575): LOW QUALITY PROTEIN: mothers against decapentaplegic homolog 3 [K23605]
* Egfr (100645521): epidermal growth factor receptor isoform X1 [K04361; EC 2.7.10.1]
* 100643345: fibroblast growth factor receptor homolog 1 isoform X2 [K05093; EC 2.7.10.1]
* Cbl (100642596): E3 ubiquitin-protein ligase CBL-B isoform X1 [K04707; EC 2.3.2.27]
* EndoA (100644028): endophilin-A isoform X1 [K11247]
* EndoB (100642419): endophilin-B1 isoform X1 [K11248]
* Amph (100645544): myc box-dependent-interacting protein 1 [K12562]
* lqf (100642929): LOW QUALITY PROTEIN: epsin-2 [K12471]
* Eps-15 (100647903): epidermal growth factor receptor substrate 15-like 1 isoform X1 [K12472]
* Nedd4 (100646768): E3 ubiquitin-protein ligase NEDD4 isoform X1 [K10591; EC 2.3.2.26]
* 100647374: TNF receptor-associated factor 6 [K03175; EC 2.3.2.27]
* elgi (100645911): E3 ubiquitin-protein ligase NRDP1 isoform X2 [K11981; EC 2.3.2.27]
* Smurf (100649221): E3 ubiquitin-protein ligase SMURF2 isoform X1 [K04678; EC 2.3.2.26]
* Su(dx) (100642510): E3 ubiquitin-protein ligase Su(dx) [K05633; EC 2.3.2.26]
* 100651905: low density lipoprotein receptor adapter protein 1 isoform X4 [K12474]
* Dab (100647625): protein disabled isoform X1 [K12475]
* Gprk1 (100651375): G protein-coupled receptor kinase 1 isoform X1 [K00910; EC 2.7.11.15]
* Gprk2 (100642779): LOW QUALITY PROTEIN: G protein-coupled receptor kinase 2 [K08291; EC 2.7.11.16]
* krz (100648521): beta-arrestin-1 isoform X2 [K04439]
* 100650954: phosrestin-2 isoform X1 [K04439]
* 100643483: neural Wiskott-Aldrich syndrome protein [K23612]
* Arp2 (100650266): actin-related protein 2 isoform X3 [K17260]
* 100645362: uncharacterized protein LOC100645362 [K17260]
* Arp3 (100647262): actin-related protein 3 [K18584]
* Arpc1 (100642809): actin-related protein 2/3 complex subunit 1A isoform X1 [K05757]
* Arpc2 (100644589): probable actin-related protein 2/3 complex subunit 2 [K05758]
* Arpc3A (100649133): actin-related protein 2/3 complex subunit 3 [K05756]
* Arpc4 (100646001): actin-related protein 2/3 complex subunit 4 [K05755]
* Arpc5 (100643191): actin-related protein 2/3 complex subunit 5 [K05754]
* 100650203: heat shock 70 kDa protein cognate 4 isoform X1 [K03283]
* Hsc70-4 (100645451): heat shock 70 kDa protein cognate 4 [K03283]
* 100644229: LOW QUALITY PROTEIN: heat shock 70 kDa protein cognate 4 [K03283]
* SWIP (100650259): WASH complex subunit 4 [K18465]
* Strump (100650292): WASH complex subunit 5 [K18464]
* FAM21 (100643541): WASH complex subunit 2 [K18462]
* 100646112: WASH complex subunit 1 [K18461]
* CCDC53 (100650424): WASH complex subunit 3 [K18463]
* cpa (100644289): F-actin-capping protein subunit alpha [K10364]
* cpb (100642877): F-actin-capping protein subunit beta isoform X2 [K10365]
* Vps29 (100648420): vacuolar protein sorting-associated protein 29 [K18467]
* Vps26 (100642403): vacuolar protein sorting-associated protein 26B-like [K18466]
* Vps35 (100650114): vacuolar protein sorting-associated protein 35 isoform X2 [K18468]
* Snx3 (100644324): sorting nexin-12 [K17918]
* 100650929: ubiquitin carboxyl-terminal hydrolase 8 isoform X1 [K11839; EC 3.4.19.12]
* 100645578: LOW QUALITY PROTEIN: STAM-binding protein [K11866; EC 3.4.19.12]
* Rab7 (100651085): ras-related protein Rab-7a [K07897; EC 3.6.5.2]
* Hrs (100646438): LOW QUALITY PROTEIN: hepatocyte growth factor-regulated tyrosine kinase substrate [K12182]
* Stam (100645133): signal transducing adapter molecule 1 [K04705]
* TSG101 (100650157): LOW QUALITY PROTEIN: tumor susceptibility gene 101 protein [K12183]
* Mvb12 (100631064): multivesicular body subunit 12A isoform X3 [K12186]
* Vps37B (100645721): vacuolar protein sorting-associated protein 37B [K12185]
* Vsp37A (100645542): vacuolar protein sorting-associated protein 37A isoform X2 [K12185]
* lsn (105666930): vacuolar-sorting protein SNF8 [K12188]
* Vps36 (100651513): vacuolar protein-sorting-associated protein 36 isoform X1 [K12190]
* Vps25 (100645242): vacuolar protein-sorting-associated protein 25 [K12189]
* Vps20 (100649248): charged multivesicular body protein 6 [K12195]
* shrb (100651541): charged multivesicular body protein 4b [K12194]
* Vps24 (100646604): charged multivesicular body protein 3 [K12193]
* Vps2 (100651258): LOW QUALITY PROTEIN: charged multivesicular body protein 2a [K12191]
* 100646766: LOW QUALITY PROTEIN: charged multivesicular body protein 7 [K15053]
* Vps4 (100648278): vacuolar protein sorting-associated protein 4B [K12196]
* Vta1 (100647959): LOW QUALITY PROTEIN: vacuolar protein sorting-associated protein VTA1 homolog [K12199]
* Chmp1 (100643320): charged multivesicular body protein 1b [K12197]
* Vps60 (105665986): charged multivesicular body protein 5 [K12198]
* Ist1 (100644127): IST1 homolog [K19476]
* ALiX (100645628): programmed cell death 6-interacting protein [K12200]
* 100644550: maspardin [K19367]
* Lerp (100651480): cation-independent mannose-6-phosphate receptor isoform X1 [K06564]
* Snx1 (100649121): sorting nexin-2 [K17917]
* Snx6 (100645180): LOW QUALITY PROTEIN: sorting nexin-6 [K17920]
* Src64B (100644180): tyrosine-protein kinase Src64B isoform X1 [K05704; EC 2.7.10.2]
* Rho1 (100649013): ras-like GTP-binding protein Rho1 isoform X1 [K04513]
* 105666290: caveolin-3 isoform X2 [K12959]
* Rab5 (100646746): ras-related protein Rab-5C [K07888, K07889]
* Rbpn-5 (100648873): rab GTPase-binding effector protein 1 isoform X2 [K12480]
* Rbsn-5 (100643697): rabenosyn-5 [K12481]
* 100648326: RUN and FYVE domain-containing protein 2 isoform X1 [K12482]
* Past1 (105665745): EH domain-containing protein 3 isoform X1 [K12483]
* Vps45 (100650419): vacuolar protein sorting-associated protein 45 [K12479]
* 105665613: sorting nexin-4 isoform X1 [K17919]
* Rab10 (100643127): ras-related protein Rab-10 [K07903]
* Rab8 (100647998): ras-related protein Rab-8A isoform X2 [K07901]
* Rab35 (100651860): ras-related protein Rab-35 isoform X1 [K07876]
* Rab11 (100647364): ras-related protein Rab-11A [K07904]
* Rip11 (100649080): rab11 family-interacting protein 2 [K12484]
* Khc (100643251): kinesin heavy chain isoform X2 [K10396; EC 5.6.1.3]
* nuf (100647931): rab11 family-interacting protein 4A isoform X3 [K12485]
* 105666384: partitioning defective 3 homolog [K04237]
* par-6 (100652232): partitioning defective protein 6 [K06093]
* aPKC (100643054): atypical protein kinase C isoform X1 [K06069; EC 2.7.11.13]
* 100646168: cdc42 homolog [K04393]
* 105665750: cdc42 homolog [K04393]
* 100648201: stromal membrane-associated protein 1 [K12486]
* Git (100651126): LOW QUALITY PROTEIN: ARF GTPase-activating protein GIT2 [K12487]
* Asap (100647387): arf-GAP with SH3 domain, ANK repeat and PH domain-containing protein 1 isoform X12 [K12488]
* CenB1A (100648337): arf-GAP with coiled-coil, ANK repeat and PH domain-containing protein 2 [K12489]
* CenG1A (100647017): centaurin-gamma-1A isoform X1 [K12491]
* ArfGAP1 (100651762): ADP-ribosylation factor GTPase-activating protein 1 [K12492]
* ArfGAP3 (100649958): ADP-ribosylation factor GTPase-activating protein 2 isoform X1 [K12493]
* Efa6 (100646160): LOW QUALITY PROTEIN: uncharacterized protein LOC100646160 [K12494]
* siz (100647622): IQ motif and SEC7 domain-containing protein 2 isoform X1 [K12495]
* step (100651006): cytohesin-1 isoform X1 [K18441]
* Sec71 (100648040): brefeldin A-inhibited guanine nucleotide-exchange protein 1 [K18442]
* garz (100648914): LOW QUALITY PROTEIN: Golgi-specific brefeldin A-resistance guanine nucleotide exchange factor 1 [K18443]
* Arf79F (100649927): ADP-ribosylation factor 1 [K07937]
* Arf102F (100651961): ADP-ribosylation factor 2 [K07939]
